AGORA2 Peptoniphilus phoceensis SIT15: Alanine and aspartate metabolism
Organism: Peptoniphilus phoceensis SIT15
6 reactions and 8 genes.
Reactions are grouped by the subsystem they have in other AGORA2 strains.

1. Alanine Racemase, EC 5.1.1.1
   L-alanine <=> D-alanine  (cytoplasm)
   Genes: BN3657_RS05695

2. D-alanine--D-alanine ligase (EC 6.3.2.4)
   2 D-alanine + ATP => ADP + D-Alanyl-D-alanine + H+ + phosphate  (cytoplasm)
   Genes: BN3657_RS00200

3. Argininosuccinate Synthase, EC 6.3.4.5
   L-aspartate + ATP + L-citrulline => AMP + N(omega)-(L-Arginino)succinate + H+ + Diphosphate  (cytoplasm)
   Genes: BN3657_RS05640

4. Argininosuccinate Lyase, EC 4.3.2.1
   N(omega)-(L-Arginino)succinate <=> L-arginine + Fumarate  (cytoplasm)
   Genes: BN3657_RS05645

5. asparagine synthetase, EC 6.3.1.1
   L-aspartate + ATP + Ammonium => AMP + L-asparagine + H+ + Diphosphate  (cytoplasm)
   Genes: BN3657_RS05820

6. Aspartate Transaminase, EC 2.6.1.1
   2-Oxoglutarate + L-aspartate <=> L-glutamate + Oxaloacetate  (cytoplasm)
   Genes: BN3657_RS03775 or BN3657_RS04815 or BN3657_RS02295

Genes: BN3657_RS00200, BN3657_RS05695, BN3657_RS05645, BN3657_RS05640, BN3657_RS05820, BN3657_RS03775, BN3657_RS04815, BN3657_RS02295